Methionine biosynthesis in Salarchaeum japonicum JCM 16327

Genome GCF_020614395.1 (Euryarchaeota); 6 of 10 orthologous groups present.

- ThrA, Homoserine dehydrogenase (COG0460; EC 1.1.1.3): LI334_RS11425 (WP_227260955.1, 314 aa)
  (1) L-homoserine + NAD(+) = L-aspartate 4-semialdehyde + NADH + H(+). (2) L-homoserine + NADP(+) = L-aspartate 4-semialdehyde + NADPH + H(+)
- MetC, Cystathionine gamma-synthase (COG0626; EC 2.5.1.48): LI334_RS08810 (WP_227260236.1, 386 aa)
  O-succinyl-L-homoserine + L-cysteine = L,L-cystathionine + succinate + H(+)
- MET2, Homoserine O-acetyltransferase (COG2021; EC 2.3.1.31): LI334_RS00870 (WP_227261281.1, 385 aa)
  L-homoserine + acetyl-CoA = O-acetyl-L-homoserine + CoA
- MET17, O-acetylhomoserine sulfhydrylase (COG2873; EC 2.5.1.49): LI334_RS00865 (WP_227261280.1, 425 aa), LI334_RS00875 (WP_227261282.1, 434 aa)
  O-acetyl-L-homoserine + methanethiol = L-methionine + acetate + H(+)
- MetE, Methionine synthase II (cobalamin-independent) (COG0620; EC 2.1.1.14): LI334_RS06890 (WP_227259658.1, 382 aa), LI334_RS08765 (WP_227260217.1, 349 aa), LI334_RS08770 (WP_227260220.1, 328 aa)
  5-methyltetrahydropteroyltri-L-glutamate + L-homocysteine = tetrahydropteroyltri-L-glutamate + L-methionine
- MetK2, Archaeal S-adenosylmethionine synthetase (COG1812; EC 2.5.1.6): LI334_RS04880 (WP_227262050.1, 401 aa)
  L-methionine + ATP + H2O = S-adenosyl-L-methionine + phosphate + diphosphate
Not found in this genome: MetA (COG1897), MetH1 (COG0646), MetH2 (COG1410), MetK (COG0192)
